A KEGG organism pathway
Organism: Capra hircus (goat) (Eukaryotes > Animals > Mammals > Artiodactyla)
Projected from a reference pathway through KEGG orthologs, so not all of it need apply to this organism.

Interactions and regulation (reference wiring, genes placed by orthology):
KIT activates PIK3CA group (PIK3CA, PIK3CD, PIK3CB, PIK3R2, PIK3R3, PIK3R1), GRB2 and STAT3/STAT5B/102185866 [STAT5A].
GRB2 activates SOS2/SOS1.
SOS2/SOS1 activates HRAS/KRAS/NRAS.
HRAS/KRAS/NRAS activates PIK3CA group and BRAF/RAF1/ARAF.
PIK3CA group is linked to AKT1/AKT3/AKT2 via Phosphatidylinositol-3,4,5-trisphosphate.
AKT1/AKT3/AKT2 activates CHUK/IKBKB/IKBKG and MTOR by phosphorylation.
AKT1/AKT3/AKT2 inhibits BAD by phosphorylation.
CHUK/IKBKB/IKBKG acts indirectly on NFKB1/RELA.
MTOR activates RPS6KB1/RPS6KB2/102169319 [RPS6KB].
MTOR inhibits EIF4EBP1.
BRAF/RAF1/ARAF activates MAP2K1/MAP2K2 by phosphorylation.
MAP2K1/MAP2K2 activates MAPK1/MAPK3 by phosphorylation.
STAT3/STAT5B/102185866 [STAT5A] induces expression of PIM1 and PIM2.
FLT3 activates PIK3CA group, GRB2 and STAT3/STAT5B/102185866 [STAT5A].
FLT3 inhibits CEBPA and SPI1.
SPI1 has lost its interaction with CD14, ITGAM and 102173987 [FCGR1A].
CEBPA has lost its interaction with PER2.
NRAS activates PIK3CA group and BRAF/RAF1/ARAF.
KRAS activates PIK3CA group and BRAF/RAF1/ARAF.
RUNX1 has lost its interaction with CSF1R, MPO, CSF2 and 102190507 [IL3].
RUNX1/RUNX1T1 inhibits CEBPA and SPI1.
RUNX1/RUNX1T1 induces expression of JUP.
JUP induces expression of CCND1, MYC and PPARD.
JUP binds TCF7 group (TCF7, TCF7L1, TCF7L2, LEF1).
SPI1 has lost its interaction with CSF1R.
RARA/PML induces expression of CCNA1/CCNA2, JUP, RARA/ZBTB16 and MYC.
RARA/PML inhibits SPI1.
RARA/PML represses expression of CEBPE and BCL2A1.
RARA/ZBTB16 induces expression of CCNA1/CCNA2 and JUP.
RARA/ZBTB16 represses expression of DUSP6.

Genes:
LEF1 (100860901): lymphoid enhancer-binding factor 1 [K04492]
MTOR (100860902): serine/threonine-protein kinase mTOR [K07203; EC 2.7.11.1]
AKT1 (100860904): RAC-alpha serine/threonine-protein kinase [K04456; EC 2.7.11.1]
CSF2 (100861208): granulocyte-macrophage colony-stimulating factor precursor [K05427]
EIF4EBP1 (100861234): eukaryotic translation initiation factor 4E-binding protein 1 [K07205]
RPS6KB1 (100861297): ribosomal protein S6 kinase beta-1 [K04688; EC 2.7.11.1]
CSF1R (100861303): macrophage colony-stimulating factor 1 receptor [K05090; EC 2.7.10.1]
KIT (100861386): mast/stem cell growth factor receptor Kit precursor [K05091; EC 2.7.10.1]
PIK3CA (102168391): phosphatidylinositol 4,5-bisphosphate 3-kinase catalytic subunit alpha isoform [K00922; EC 2.7.1.153]
102169319: ribosomal protein S6 kinase beta-1-like [K04688; EC 2.7.11.1]
ARAF (102169370): serine/threonine-protein kinase A-Raf isoform X1 [K08845; EC 2.7.11.1]
CCND1 (102169650): G1/S-specific cyclin-D1 [K04503]
PIK3R2 (102170135): phosphatidylinositol 3-kinase regulatory subunit beta isoform X1 [K02649]
GRB2 (102170356): growth factor receptor-bound protein 2 [K04364]
PIM2 (102170766): serine/threonine-protein kinase pim-2 [K08806; EC 2.7.11.1]
MYC (102171262): myc proto-oncogene protein [K04377]
IKBKG (102171591): NF-kappa-B essential modulator isoform X1 [K07210]
RUNX1T1 (102171993): protein CBFA2T1 isoform X1 [K10053]
DUSP6 (102172327): dual specificity protein phosphatase 6 [K21946; EC 3.1.3.16, 3.1.3.48]
KRAS (102172519): GTPase KRas isoform X1 [K07827]
BCL2A1 (102172845): bcl-2-related protein A1 [K02162]
TCF7 (102173736): transcription factor 7 isoform X1 [K02620]
PML (102173973): protein PML isoform X1 [K10054; EC 2.3.2.-]
102173987: LOW QUALITY PROTEIN: high affinity immunoglobulin gamma Fc receptor I [K06498]
AKT3 (102174051): RAC-gamma serine/threonine-protein kinase isoform X1 [K04456; EC 2.7.11.1]
RELA (102174096): transcription factor p65 [K04735]
CEBPE (102174211): CCAAT/enhancer-binding protein epsilon [K10051]
BRAF (102174360): serine/threonine-protein kinase B-raf isoform X1 [K04365; EC 2.7.11.1]
PPARD (102174518): peroxisome proliferator-activated receptor delta [K04504]
MAP2K2 (102175285): dual specificity mitogen-activated protein kinase kinase 2 [K04369; EC 2.7.12.2]
NFKB1 (102175660): nuclear factor NF-kappa-B p105 subunit isoform X1 [K02580]
CCNA1 (102176051): cyclin-A1 [K06627]
STAT5B (102176415): signal transducer and activator of transcription 5B isoform X1 [K11224]
CD14 (102177056): monocyte differentiation antigen CD14 [K04391]
IKBKB (102177406): inhibitor of nuclear factor kappa-B kinase subunit beta isoform X1 [K07209; EC 2.7.11.10]
PIK3CD (102177551): phosphatidylinositol 4,5-bisphosphate 3-kinase catalytic subunit delta isoform isoform X1 [K00922; EC 2.7.1.153]
CEBPA (102177713): CCAAT/enhancer-binding protein alpha [K09055]
RUNX1 (102178020): runt-related transcription factor 1 [K08367]
ZBTB16 (102178465): zinc finger and BTB domain-containing protein 16 [K10055]
PER2 (102178971): period circadian protein homolog 2 [K02633]
PIK3R3 (102179343): phosphatidylinositol 3-kinase regulatory subunit gamma [K02649]
JUP (102180076): junction plakoglobin [K10056]
ITGAM (102180100): integrin alpha-M isoform X1 [K06461]
TCF7L2 (102180102): transcription factor 7-like 2 isoform X1 [K04491]
CHUK (102181262): inhibitor of nuclear factor kappa-B kinase subunit alpha isoform X1 [K04467; EC 2.7.11.10]
RPS6KB2 (102182675): ribosomal protein S6 kinase beta-2 isoform X1 [K04688; EC 2.7.11.1]
SOS2 (102184154): son of sevenless homolog 2 [K03099]
PIK3CB (102185042): phosphatidylinositol 4,5-bisphosphate 3-kinase catalytic subunit beta isoform [K00922; EC 2.7.1.153]
SOS1 (102185660): son of sevenless homolog 1 isoform X1 [K03099]
MPO (102185772): myeloperoxidase precursor [K10789; EC 1.11.2.2]
102185866: signal transducer and activator of transcription 5A [K11223]
MAPK1 (102186040): mitogen-activated protein kinase 1 [K04371; EC 2.7.11.24]
STAT3 (102186154): signal transducer and activator of transcription 3 [K04692]
SPI1 (102186416): transcription factor PU.1 isoform X1 [K09438]
HRAS (102186668): GTPase HRas isoform X1 [K02833]
NRAS (102187180): GTPase NRas [K07828]
AKT2 (102187521): RAC-beta serine/threonine-protein kinase [K04456; EC 2.7.11.1]
TCF7L1 (102187776): transcription factor 7-like 1 [K04490]
RARA (102188350): retinoic acid receptor alpha isoform X1 [K08527]
PIK3R1 (102188710): phosphatidylinositol 3-kinase regulatory subunit alpha isoform X1 [K02649]
MAPK3 (102188824): mitogen-activated protein kinase 3 [K04371; EC 2.7.11.24]
FLT3 (102189319): receptor-type tyrosine-protein kinase FLT3 [K05092; EC 2.7.10.1]
BAD (102189930): bcl2-associated agonist of cell death [K02158]
CCNA2 (102190390): cyclin-A2 [K06627]
102190507: interleukin 3 [K04736]
MAP2K1 (102190520): dual specificity mitogen-activated protein kinase kinase 1 isoform X4 [K04368; EC 2.7.12.2]
PIM1 (102191659): serine/threonine-protein kinase pim-1 [K04702; EC 2.7.11.1]
RAF1 (108638619): RAF proto-oncogene serine/threonine-protein kinase [K04366; EC 2.7.11.1]

Compounds on the reference map, across all species:
Phosphatidylinositol-3,4,5-trisphosphate

The pathway described above: Acute myeloid leukemia - Capra hircus (goat)
KEGG pathway chx05221
Class: Human Diseases > Cancer: specific types

Acute myeloid leukemia (AML) is a disease that is characterized by uncontrolled proliferation of clonal neoplastic cells and accumulation in the bone marrow of blasts with an impaired differentiation program. AML accounts for approximately 80% of all adult leukemias and remains the most common cause of leukemia death. Two major types of genetic events have been described that are crucial for leukemic transformation. A proposed necessary first event is disordered cell growth and upregulation of cell survival genes. The most common of these activating events were observed in the RTK Flt3, in N-Ras and K-Ras, in Kit, and sporadically in other RTKs. Alterations in myeloid transcription factors governing hematopoietic differentiation provide second necessary event for leukemogenesis. Transcription factor fusion proteins such as AML-ETO, PML-RARalpha or PLZF-RARalpha block myeloid cell differentiation by repressing target genes. In other cases, the transcription factors themselves are mutated.

Diseases:
Acute myeloid leukemia (H00003)

Related pathways:
MAPK signaling pathway; Cell cycle; mTOR signaling pathway; PI3K-Akt signaling pathway; Apoptosis; JAK-STAT signaling pathway; Hematopoietic cell lineage

References:
Steffen B et al. The molecular pathogenesis of acute myeloid leukemia. Crit Rev Oncol Hematol 56:195-221 (2005) doi:10.1016/j.critrevonc.2004.10.012
Tenen DG. Disruption of differentiation in human cancer: AML shows the way. Nat Rev Cancer 3:89-101 (2003) doi:10.1038/nrc989
Choudhary C et al. Signal transduction of oncogenic Flt3. Int J Hematol 82:93-9 (2005) doi:10.1532/IJH97.05090
Stirewalt DL and Radich JP. The role of FLT3 in haematopoietic malignancies. Nat Rev Cancer 3:650-65 (2003) doi:10.1038/nrc1169
Martelli AM et al. Phosphoinositide 3-kinase/Akt signaling pathway and its therapeutical implications for human acute myeloid leukemia. Leukemia 20:911-28 (2006) doi:10.1038/sj.leu.2404245
Lennartsson J et al. Normal and oncogenic forms of the receptor tyrosine kinase kit. Stem Cells 23:16-43 (2005) doi:10.1634/stemcells.2004-0117
Lorsbach RB and Downing JR. The role of the AML1 transcription factor in leukemogenesis. Int J Hematol 74:258-65 (2001) doi:10.1007/BF02982058
Mizuki M et al. Suppression of myeloid transcription factors and induction of STAT response genes by AML-specific Flt3 mutations. Blood 101:3164-73 (2003) doi:10.1182/blood-2002-06-1677
Mueller BU et al. ATRA resolves the differentiation block in t(15;17) acute myeloid leukemia by restoring PU.1 expression. Blood 107:3330-8 (2006) doi:10.1182/blood-2005-07-3068
Roumier C et al. New mechanisms of AML1 gene alteration in hematological malignancies. Leukemia 17:9-16 (2003) doi:10.1038/sj.leu.2402766
Scandura JM et al. Transcription factor fusions in acute leukemia: variations on a theme. Oncogene 21:3422-44 (2002) doi:10.1038/sj.onc.1205315
Lutterbach B and Hiebert SW. Role of the transcription factor AML-1 in acute leukemia and hematopoietic differentiation. Gene 245:223-35 (2000) doi:10.1016/S0378-1119(00)00014-7
Koschmieder S et al. Dysregulation of the C/EBPalpha differentiation pathway in human cancer. J Clin Oncol 27:619-28 (2009) doi:10.1200/JCO.2008.17.9812
Gery S et al. Transcription profiling of C/EBP targets identifies Per2 as a gene implicated in myeloid leukemia. Blood 106:2827-36 (2005) doi:10.1182/blood-2005-01-0358
Mueller BU et al. Heterozygous PU.1 mutations are associated with acute myeloid leukemia. Blood 100:998-1007 (2002) doi:10.1182/blood.V100.3.998
Vangala RK et al. The myeloid master regulator transcription factor PU.1 is inactivated by AML1-ETO in t(8;21) myeloid leukemia. Blood 101:270-7 (2003) doi:10.1182/blood-2002-04-1288
Muller-Tidow C et al. Translocation products in acute myeloid leukemia activate the Wnt signaling pathway in hematopoietic cells. Mol Cell Biol 24:2890-904 (2004) doi:10.1128/MCB.24.7.2890-2904.2004
Muller C et al. The aberrant fusion proteins PML-RAR alpha and PLZF-RAR alpha contribute to the overexpression of cyclin A1 in acute promyelocytic leukemia. Blood 96:3894-9 (2000)
Jing Y. The PML-RARalpha fusion protein and targeted therapy for acute promyelocytic leukemia. Leuk Lymphoma 45:639-48 (2004) doi:10.1080/10428190310001609933
Alcalay M et al. Common themes in the pathogenesis of acute myeloid leukemia. Oncogene 20:5680-94 (2001) doi:10.1038/sj.onc.1204642
Rice KL et al. Comprehensive genomic screens identify a role for PLZF-RARalpha as a positive regulator of cell proliferation via direct regulation of c-MYC. Blood 114:5499-511 (2009) doi:10.1182/blood-2009-03-206524
Mikesch JH et al. The emerging role of Wnt signaling in the pathogenesis of acute myeloid leukemia. Leukemia 21:1638-47 (2007) doi:10.1038/sj.leu.2404732
